Fatty Acid Elongation (Saturated) (SMP0387619)

Organism: Megasphaera elsdenii DSM 20460
Category: Metabolite Pathway / Metabolic
Propagated by homology from SMP0000819

Summary
The fatty acid elongation pathway shows an elongation cycle of an acyl-ACP chain by adding two carbons. Acetoacetyl-acp is produced from interaction of 3-oxoacyl-acp synthase 3 with malonyl-acp and Acetyl-CoA, and then Acetoacetyl-acp produce a 3-oxoacyl acp spontaneously. 3-oxoacyl acp will undergo the cycles of the elongation. The first step is converting the oxoacyl acp into a (3R) 3-hydroxyacyl(acp) through a 3-oxoacyl[acp] reductase.This second step converts the hydroxyacyl into a trans 2 enoyl acp through a protein complex conformed of a hydroxomyristoyl dehydratase and a hydroxydecanoyl dehydratase. The third step can be reached through two different reactions with a enoyl-acp reductase, involving NADPH or NADH. This leads to the production of a 2,3,4-saturated fatty acyl acp. For the final step the 2,3,4 fatty acyl acp is turned into a oxoacyl acp through a 3-oxoacyl acp synthase protein complex. The products of multiple of the elongation cycle are phospholipids, lipoproteins (saturated fatty acids), lauric and other fatty acid-containing compounds.

Proteins
Pyruvate carboxylase; Acetyl-CoA carboxylase; Malonyl CoA-acyl carrier protein transacylase; 3-oxoacyl-[acyl-carrier-protein] reductase; 3-hydroxyacyl-[acyl-carrier-protein] dehydratase FabZ; Pyruvate dehydrogenase; 3-oxoacyl-[acyl-carrier-protein] synthase 2

Genes in the diagram
MELS_1063, MELS_0013, MELS_1065, MELS_0071, fabH, MELS_0070, fabZ

Compounds and other labels in the diagram
(3R)-3-Hydroxyacyl-[acyl-carrier protein] ; 2,3,4-saturated fatty acyl-[acp] ; 3-Oxoacyl-[acyl-carrier protein]; acetoacetyl-[acp]; Acetyl-CoA; Adenosine diphosphate; Adenosine triphosphate; a holo-[acyl-carrier protein]; a malonyl-[acp]; Carbon dioxide; Coenzyme A; Fatty acid; Hydrogen carbonate; Hydrogen Ion; Malonyl-CoA; NAD; NADH; NADP; NADPH; Phosphate; Protein; trans-2-enoyl-[acyl-carrier protein]; Water

Reactions among these elements
1. 3-Oxoacyl-[acyl-carrier protein] + Hydrogen Ion + NADPH => NADP + (3R)-3-Hydroxyacyl-[acyl-carrier protein] ; catalyst: 3-oxoacyl-[acyl-carrier-protein] reductase
2. 3-Oxoacyl-[acyl-carrier protein] + NADPH + Hydrogen Ion => (3R)-3-Hydroxyacyl-[acyl-carrier protein]  + NADPH; catalyst: 3-oxoacyl-[acyl-carrier-protein] reductase
3. Acetyl-CoA + Hydrogen carbonate + Adenosine triphosphate => Adenosine diphosphate + Phosphate + Hydrogen Ion + Malonyl-CoA; catalyst: acetyl-CoA carboxylase, Acetyl-CoA carboxylase